3,4-dihydroxybenzoate biosynthesis in Polytolypa hystricis UAMH7299

Class: Aromatic compound metabolism. Proteins placed by automatic annotation (unreviewed entries).

Sub-pathway: 3,4-dihydroxybenzoate from 3-dehydroquinate
Step 1 of 2: 3-dehydroquinate dehydratase (EC 4.2.1.10). Genes: qutE (AJ80_02607, A0A2B7YGZ3)
  3-dehydroquinate = 3-dehydroshikimate + H2O [RHEA:21096]
